Heme synthesis in Ralstonia sp 5 2 56FAA
Subsystem of AGORA2 Ralstonia sp 5 2 56FAA, a genome-scale metabolic model of Ralstonia sp 5 2 56FAA, version 2.01. It holds 9 reactions and 8 genes.

reaction | equation | compartment | EC | gene rule | PMID
FCLTc: Ferrochelatase, Cytosol | Fe2+ + Protoporphyrin => 2 H+ + Protoheme | cytosol | - | HMPREF0989_RS19865 | -
HEMEOS: Heme O synthase | Farnesyl diphosphate + H2O + Protoheme => Heme O + Diphosphate | cytosol | 2.5.1.- | HMPREF0989_RS06860 | -
G1SAT: glutamate-1-semialdehyde aminotransferase | L-Glutamate 1-semialdehyde <=> 5-Amino-4-oxopentanoate | cytosol | 5.4.3.8 | HMPREF0989_RS04935 | -
PPBNGS: Porphobilinogen Synthase | 2 5-Amino-4-oxopentanoate => 2 H2O + H+ + Porphobilinogen | cytosol | 4.2.1.24 | HMPREF0989_RS22760 | -
HMBS: Hydroxymethylbilane Synthase | H2O + 4 Porphobilinogen => Hydroxymethylbilane + 4 Ammonium | cytosol | 2.5.1.61, 4.3.1.8 | HMPREF0989_RS18700 | -
UPP3S: Uroporphyrinogen-Iii Synthase | Hydroxymethylbilane => H2O + Uroporphyrinogen III | cytosol | 4.2.1.75 | HMPREF0989_RS18695 | -
UPPDC1: Uroporphyrinogen Decarboxylase (Uroporphyrinogen Iii) | 4 H+ + Uroporphyrinogen III => 4 CO2 + Coproporphyrinogen III | cytosol | 4.1.1.37 | HMPREF0989_RS09245 | -
CPPPGO: Coproporphyrinogen Oxidase (O2 Required) | Coproporphyrinogen III + 2 H+ + O2 => 2 CO2 + 2 H2O + Protoporphyrinogen IX | cytosol | 1.3.3.3 | HMPREF0989_RS17860 | -
UPPDC2b: uroporphyrinogen decarboxylase (uroporphyrinogen I) | UroporphyrinogenI + 4 H+ => 4 CO2 + Coproporphyrinogen I | cytosol | 4.1.1.37 | HMPREF0989_RS09245 | -

Genes: HMPREF0989_RS17860, HMPREF0989_RS19865, HMPREF0989_RS04935, HMPREF0989_RS06860, HMPREF0989_RS18700, HMPREF0989_RS22760, HMPREF0989_RS18695, HMPREF0989_RS09245